Organism: Actinopolymorpha rutila. Proteins placed by automatic annotation (unreviewed entries).

Sub-pathway: L-seryl-tRNA(Sec) from L-serine and tRNA(Sec)
Step 1 of 1: serine--tRNA ligase (EC 6.1.1.11). Genes: serS (F4554_000229, A0A852Z446)
  tRNA(Ser) + L-serine + ATP = L-seryl-tRNA(Ser) + AMP + diphosphate + H(+) [RHEA:12292]
  tRNA(Sec) + L-serine + ATP = L-seryl-tRNA(Sec) + AMP + diphosphate + H(+) [RHEA:42580]

Sub-pathway: selenocysteinyl-tRNA(Sec) from L-seryl-tRNA(Sec) (bacterial route)
Step 1 of 1: L-seryl-tRNA(Sec) selenium transferase (EC 2.9.1.1). Genes: selA (F4554_000691, A0A852Z6P9)
  L-seryl-tRNA(Sec) + selenophosphate + H(+) = L-selenocysteinyl-tRNA(Sec) + phosphate [RHEA:22728]

Pathway: selenocysteinyl-tRNA(Sec) biosynthesis (aminoacyl-trna biosynthesis) in Actinopolymorpha rutila.
